Organism: Hordeum vulgare subsp. vulgare. Proteins placed by automatic annotation (unreviewed entries).

Sub-pathway: CO(2) and NH(3) from urea (urease route)
Step 1 of 1: urease (EC 3.5.1.5). Genes: LOC123453077 (M0XRW3)
  urea + 2 H2O + H(+) = hydrogencarbonate + 2 NH4(+) [RHEA:20557]

Pathway: urea degradation (nitrogen metabolism) in Hordeum vulgare subsp. vulgare.
